# Selenocompound metabolism - Neomonachus schauinslandi (Hawaiian monk seal)
KEGG pathway nsu00450
Organism: Neomonachus schauinslandi (Hawaiian monk seal) (Eukaryotes > Animals > Mammals > Carnivora)
Derived from the reference map by orthology, which does not show that the pathway is active here.
Class: Metabolism > Metabolism of other amino acids

Reactions:
  L-Selenocysteine => L-Alanine + Hydrogen selenide. L-Selenocysteine + Reduced acceptor <=> Hydrogen selenide + L-Alanine + Acceptor (R03599, EC 4.4.1.16). Catalysed by selenocysteine lyase: SCLY (110570895).
  Hydrogen selenide => Selenophosphoric acid. ATP + Hydrogen selenide + H2O <=> AMP + Selenophosphoric acid + Orthophosphate (R03595, EC 2.7.9.3). Catalysed by selenide, water dikinase: SEPHS1 (110586451), SEPHS2 (110589754).
  O-Phosphoseryl-tRNA(Sec) + Selenophosphoric acid => L-Selenocysteinyl-tRNA(Sec). O-Phosphoseryl-tRNA(Sec) + Selenophosphoric acid + H2O <=> L-Selenocysteinyl-tRNA(Sec) + 2 Orthophosphate (R08224, EC 2.9.1.2). Catalysed by O-phospho-L-seryl-tRNASec:L-selenocysteinyl-tRNA synthase: SEPSECS (110571306).
  Selenate => Adenylyl selenate. ATP + Selenate <=> Diphosphate + Adenylyl selenate (R04929, EC 2.7.7.4). Catalysed by 3'-phosphoadenosine 5'-phosphosulfate synthase: PAPSS1 (110575526), PAPSS2 (110585945).
  Se-Methyl-L-selenocysteine => Methaneselenol. Se-Methyl-L-selenocysteine + H2O <=> Pyruvate + Ammonia + Methaneselenol (R09366, EC 4.4.1.1, 4.4.1.13). Catalysed by kynurenine---oxoglutarate transaminase / cysteine-S-conjugate beta-lyase / glutamine---phenylpyruvate transaminase: KYAT3 (110580357), KYAT1 (110581569); cystathionine gamma-lyase: CTH (110570134).
  Se-Methyl-L-selenocysteine => Methylselenopyruvate. Se-Methyl-L-selenocysteine + 4-Methylthio-2-oxobutanoic acid <=> Methylselenopyruvate + L-Methionine (R09373, EC 2.6.1.-). Catalysed by kynurenine---oxoglutarate transaminase / cysteine-S-conjugate beta-lyase / glutamine---phenylpyruvate transaminase: KYAT3, KYAT1.
  L-Selenocystathionine => Selenohomocysteine. L-Selenocystathionine + H2O <=> Selenohomocysteine + Ammonia + Pyruvate (R04941, EC 4.4.1.13). Catalysed by kynurenine---oxoglutarate transaminase / cysteine-S-conjugate beta-lyase / glutamine---phenylpyruvate transaminase: KYAT3, KYAT1.
  Selenohomocysteine => L-Selenomethionine. Selenohomocysteine + 5-Methyltetrahydropteroyltri-L-glutamate <=> L-Selenomethionine + Tetrahydropteroyltri-L-glutamate (R09365, EC 2.1.1.13). Catalysed by 5-methyltetrahydrofolate--homocysteine methyltransferase: MTR (110585954).
  L-Selenomethionine => Methaneselenol. L-Selenomethionine + H2O <=> Methaneselenol + Ammonia + 2-Oxobutanoate (R04770, EC 4.4.1.1). Catalysed by cystathionine gamma-lyase: CTH.
  L-Selenomethionine => Selenomethionyl-tRNA(Met). ATP + L-Selenomethionine + tRNA(Met) <=> AMP + Diphosphate + Selenomethionyl-tRNA(Met) (R04773, EC 6.1.1.10). Catalysed by methionyl-tRNA synthetase: MARS1 (110577849), MARS2 (110592205).
  Selenite => Hydrogen selenide. Hydrogen selenide + 3 NADP+ + 3 H2O <=> Selenite + 3 NADPH + 5 H+ (R03596, EC 1.8.1.9). Catalysed by thioredoxin reductase (NADPH): TXNRD1 (110577903), TXNRD2 (110581139), TXNRD3 (110584841).
  L-Seryl-tRNA(Sec) => O-Phosphoseryl-tRNA(Sec). L-Seryl-tRNA(Sec) + ATP <=> O-Phosphoseryl-tRNA(Sec) + ADP (R08223, EC 2.7.1.164). Catalysed by O-phosphoseryl-tRNA(Sec) kinase: PSTK (110592722).
  Methylselenic acid => Methaneselenol. 2 NADPH + 2 H+ + Methylselenic acid <=> 2 NADP+ + 2 H2O + Methaneselenol (R09372, EC 1.8.1.9). Catalysed by thioredoxin reductase (NADPH): TXNRD1, TXNRD2, TXNRD3.

Compounds on the reference map, across all species:
Protein; L-Alanine; Hydrogen selenide; Dimethyl selenide; Selenophosphoric acid; L-Selenomethionine; Selenomethionyl-tRNA(Met); Selenite; Adenylyl selenate; L-Selenocysteine; Se-Methyl-L-selenocysteine; Se-Methylselenomethionine; gamma-Glutamyl-Se-methylselenocysteine; Selenate; Selenohomocysteine; L-Selenocystathionine; Methaneselenol; L-Seryl-tRNA(Sec); L-Selenocysteinyl-tRNA(Sec); O-Phosphoseryl-tRNA(Sec); Selenodiglutathione; Glutathioselenol; Trimethylselenonium; 1-Methylseleno-N-acetyl-D-galactosamine; Methylselenic acid; Methylselenopyruvate; Methylselenocysteine Se-oxide
